# RNA processing > messenger ribonucleoparticle (mRNP) export > TREX/THO mRNP trafficking complex > helicase (UAP56)

Organism: Micromonas commoda
Source: MapMan bin assignment (PLAZA 5.0)

Genes assigned to this bin (1):
- MCO12G351

Identifier: 16.10.1.3
Parent bin: RNA processing > messenger ribonucleoparticle (mRNP) export > TREX/THO mRNP trafficking complex
